2607663.3 (emmamglass/ProbioticsAndWomensHealth): alpha-Linolenic acid metabolism
Organism: Yersinia canariae
6 reactions and 3 genes.
The model file names no subsystems; reactions are grouped by the subsystem or pathway that their identifiers have in BiGG, VMH, KEGG or MetaCyc, so a group may be only a fragment of its pathway.
The model names genes by KEGG entries, such as yca:F0T03_01360. These are probably homologs, not this organism's own genes.

reaction | equation | compartment | EC | gene rule | PMID
rxn07689 | (+)-7-Isojasmonic acid CoA + Acetyl-CoA <-> 3-Oxo-OPC4-CoA + CoA | cytosol | 2.3.1.16 | yca:F0T03_01360 or yca:F0T03_07335 | -
rxn07681 | OPC6-CoA + Acetyl-CoA <-> 3-Oxo-OPC8-CoA + CoA | cytosol | 2.3.1.16 | yca:F0T03_01360 or yca:F0T03_07335 | -
rxn07685 | OPC4-CoA + Acetyl-CoA <-> 3-Oxo-OPC6-CoA + CoA | cytosol | 2.3.1.16 | yca:F0T03_01360 or yca:F0T03_07335 | -
rxn07686 | FAD + OPC4-CoA <-> trans-2-Enoyl-OPC4-CoA + FADH2 | cytosol | 1.3.3.6 | yca:F0T03_12645 | -
rxn07678 | OPC8-CoA + FAD <-> trans-2-Enoyl-OPC8-CoA + FADH2 | cytosol | 1.3.3.6 | yca:F0T03_12645 | -
rxn07682 | FAD + OPC6-CoA <-> trans-2-Enoyl-OPC6-CoA + FADH2 | cytosol | 1.3.3.6 | yca:F0T03_12645 | -